Dimethylallyl diphosphate biosynthesis in Alkalihalobacillus trypoxylicola

Class: Isoprenoid biosynthesis. Proteins placed by automatic annotation (unreviewed entries).

Sub-pathway: dimethylallyl diphosphate from (2E)-4-hydroxy-3-methylbutenyl diphosphate
Step 1 of 1: 4-hydroxy-3-methylbut-2-enyl diphosphate reductase (EC 1.17.7.4). Genes: ispH (AZF04_04565, A0A161QNS7)
  isopentenyl diphosphate + 2 oxidized [2Fe-2S]-[ferredoxin] + H2O = (2E)-4-hydroxy-3-methylbut-2-enyl diphosphate + 2 reduced [2Fe-2S]-[ferredoxin] + 2 H(+) [RHEA:24488]
  dimethylallyl diphosphate + 2 oxidized [2Fe-2S]-[ferredoxin] + H2O = (2E)-4-hydroxy-3-methylbut-2-enyl diphosphate + 2 reduced [2Fe-2S]-[ferredoxin] + 2 H(+) [RHEA:24825]
